L-histidine biosynthesis in Grimontia hollisae CIP 101886

Class: Amino-acid biosynthesis. Proteins placed by automatic annotation (unreviewed entries).

Sub-pathway: L-histidine from 5-phospho-alpha-D-ribose 1-diphosphate
Step 1 of 9: ATP phosphoribosyltransferase (EC 2.4.2.17). Genes: hisG (VHA_003139, D0IBL2)
  1-(5-phospho-beta-D-ribosyl)-ATP + diphosphate = 5-phospho-alpha-D-ribose 1-diphosphate + ATP [RHEA:18473]
Step 3 of 9: phosphoribosyl-AMP cyclohydrolase (EC 3.5.4.19); phosphoribosyl-ATP diphosphatase (EC 3.6.1.31). Genes: hisI (VHA_003146, D0IBL9)
  1-(5-phospho-beta-D-ribosyl)-5'-AMP + H2O = 1-(5-phospho-beta-D-ribosyl)-5-[(5-phospho-beta-D-ribosylamino)methylideneamino]imidazole-4-carboxamide [RHEA:20049]
  1-(5-phospho-beta-D-ribosyl)-ATP + H2O = 1-(5-phospho-beta-D-ribosyl)-5'-AMP + diphosphate + H(+) [RHEA:22828]
Step 4 of 9: 1-(5-phosphoribosyl)-5-[(5-phosphoribosylamino)methylideneamino]imidazole-4-carboxamide isomerase (EC 5.3.1.16). Genes: hisA (VHA_003144, D0IBL7)
  1-(5-phospho-beta-D-ribosyl)-5-[(5-phospho-beta-D-ribosylamino)methylideneamino]imidazole-4-carboxamide = 5-[(5-phospho-1-deoxy-D-ribulos-1-ylimino)methylamino]-1-(5-phospho-beta-D-ribosyl)imidazole-4-carboxamide [RHEA:15469]
Step 5 of 9: imidazole glycerol-phosphate synthase (EC 4.3.2.10). Genes: hisF (VHA_003145, D0IBL8)
  5-[(5-phospho-1-deoxy-D-ribulos-1-ylimino)methylamino]-1-(5-phospho-beta-D-ribosyl)imidazole-4-carboxamide + L-glutamine = D-erythro-1-(imidazol-4-yl)glycerol 3-phosphate + 5-amino-1-(5-phospho-beta-D-ribosyl)imidazole-4-carboxamide + L-glutamate + H(+) [RHEA:24793]
Step 5 of 9: imidazole glycerol-phosphate synthase (EC 4.3.2.10); glutaminase (EC 3.5.1.2). Genes: hisH (VHA_003143, D0IBL6)
  5-[(5-phospho-1-deoxy-D-ribulos-1-ylimino)methylamino]-1-(5-phospho-beta-D-ribosyl)imidazole-4-carboxamide + L-glutamine = D-erythro-1-(imidazol-4-yl)glycerol 3-phosphate + 5-amino-1-(5-phospho-beta-D-ribosyl)imidazole-4-carboxamide + L-glutamate + H(+) [RHEA:24793]
  L-glutamine + H2O = L-glutamate + NH4(+) [RHEA:15889]
Step 6 of 9: imidazoleglycerol-phosphate dehydratase (EC 4.2.1.19); histidinol-phosphatase (EC 3.1.3.15). Genes: hisB (VHA_003142, D0IBL5)
  D-erythro-1-(imidazol-4-yl)glycerol 3-phosphate = 3-(imidazol-4-yl)-2-oxopropyl phosphate + H2O [RHEA:11040]
  L-histidinol phosphate + H2O = L-histidinol + phosphate [RHEA:14465]
Step 7 of 9: histidinol-phosphate transaminase (EC 2.6.1.9). Genes: hisC (VHA_003141, D0IBL4)
  L-histidinol phosphate + 2-oxoglutarate = 3-(imidazol-4-yl)-2-oxopropyl phosphate + L-glutamate [RHEA:23744]
Step 9 of 9: histidinol dehydrogenase (EC 1.1.1.23). Genes: hisD (VHA_003140, D0IBL3)
  L-histidinol + 2 NAD(+) + H2O = L-histidine + 2 NADH + 3 H(+) [RHEA:20641]
